Folate polyglutamylation I

Organism: Glycine max
Source: Plant Reactome R-GMA-1119617; GO: tetrahydrofolylpolyglutamate biosynthetic process (GO:0046901)

Inferred computationally, by protein orthology, from the curated rice pathway; names of forms and residue numbers follow that pathway's proteins.

Part of: Cofactor biosyntheses

Steps, following the curated links (steps without a link are placed after those that make their inputs):

Reaction 1: Glycine hydroxymethyltransferase II
Inputs: 5,10-methylene-THF + Gly + H2O
Outputs: L-Ser + THF
Compartment: cytosol
Where:
  5,10-methylene-THF = (6R)-5,10-methylenetetrahydrofolic acid
  Gly = glycine zwitterion
  L-Ser = L-serine zwitterion
  THF = (6S)-5,6,7,8-tetrahydrofolate(2-)
Follows, from another pathway: dihydrofolate reductase (in Tetrahydrofolate biosynthesis I)

Reaction 2: Formate--tetrahydrofolate ligase
Inputs: THF + ATP + HCOOH
Outputs: ADP + Pi + 10-formyl-THF
Compartment: cytosol
Catalysed by: Homologues of formate--tetrahydrofolate ligase (LOC_OS09G27420.1), formate-tetrahydrofolate ligase activity (EC 6.3.4.3)
Where:
  HCOOH = formate
  10-formyl-THF = 10-formyltetrahydrofolate(2-)
  Homologues of formate--tetrahydrofolate ligase (LOC_OS09G27420.1) = any of LOC100782213, LOC100806844, LOC100777027
Follows, from another pathway: Glycine hydroxymethyltransferase (in Glycine biosynthesis I)
Followed by: step 3

Reaction 3: an N10-formyl-tetrahydrofolate+L-glutamate+ATP->an N10-formyl-tetrahydrofolate+ADP+phosphate
Inputs: an N10-formyl-tetrahydrofolate + L-Glu + ATP
Outputs: an N10-formyl-tetrahydrofolate + ADP + Pi
Compartment: cytosol
Catalysed by: tetrahydrofolate synthase, tetrahydrofolylpolyglutamate synthase activity (EC 6.3.2.17)
Where:
  L-Glu = L-glutamate(1-)
  tetrahydrofolate synthase = any of Homologues of folylpolyglutamate synthetase (LOC_OS10G35940.1), Homologues of Mur ligase family protein (LOC_OS10G40130.1)
  Homologues of folylpolyglutamate synthetase (LOC_OS10G35940.1) = any of LOC100811863, LOC100810539, LOC100811054
  Homologues of Mur ligase family protein (LOC_OS10G40130.1) = any of LOC121174912, LOC100776096

Reaction 4: folylpolyglutamate synthetase
Inputs: ATP + a tetrahydrofolate polyglutamate + L-Glu
Outputs: ADP + Pi + a tetrahydrofolate polyglutamate
Compartment: cytosol
Catalysed by: tetrahydrofolate synthase, tetrahydrofolylpolyglutamate synthase activity (EC 6.3.2.17)
Follows, from another pathway: Glycine hydroxymethyltransferase (in Glycine biosynthesis I); dihydrofolate reductase (in Tetrahydrofolate biosynthesis I)

Reaction 5: a 5,10-methylene-tetrahydrofolate+L-glutamate+ATP->a 5,10-methylene-tetrahydrofolate+phosphate+ADP
Inputs: 5,10-methylenetetrahydrofolate(2-) + L-Glu + ATP
Outputs: 5,10-methylenetetrahydrofolate(2-) + Pi + ADP
Compartment: cytosol
Catalysed by: tetrahydrofolate synthase, tetrahydrofolylpolyglutamate synthase activity (EC 6.3.2.17)
Where:
  5,10-methylenetetrahydrofolate(2-) = (6R)-5,10-methylenetetrahydrofolate(2-)
Follows, from another pathway: Glycine hydroxymethyltransferase (in Glycine biosynthesis I)

Members (8): LOC100776096, LOC100777027, LOC100782213, LOC100806844, LOC100810539, LOC100811054, LOC100811863, LOC121174912